Organism: Anseranas semipalmata. Proteins placed by automatic annotation (unreviewed entries).

Member: 3-hydroxyisobutyryl-CoA hydrolase (EC 3.1.2.4). Genes: Hibch (ANSSEM_R00243, A0A7K9VHU8)
  3-hydroxy-2-methylpropanoyl-CoA + H2O = 3-hydroxy-2-methylpropanoate + CoA + H(+) [RHEA:20888]

Pathway: L-valine degradation (amino-acid degradation) in Anseranas semipalmata.
